Siroheme biosynthesis in Cupriavidus plantarum

Class: Porphyrin-containing compound metabolism. Proteins placed by automatic annotation (unreviewed entries).

Other members. Genes: C7419_101290 (A0A316EX47)
